Pathway: Monobactam biosynthesis - Erwinia pyrifoliae DSM 12163
KEGG pathway epr00261
Organism: Erwinia pyrifoliae DSM 12163 (Prokaryotes > Bacteria > Enterobacteria > Erwinia)
Derived from the reference map by orthology, which does not show that the pathway is active here.
Class: Metabolism > Biosynthesis of other secondary metabolites

Monobactams are beta-lactam antibiotics containing a monocyclic beta-lactam nucleus, which is structurally different from penicillin and cephalosporin core structures with another fused ring. This diagram shows biosynthesis of nocardicin A, a naturally occurring monobactam, via the pentapeptide formed by condensation of L-4-hydroxyphenylglycine (L-pHPG), L-arginine and L-serine. Other naturally occurring monobactams are also shown but the biosynthetic pathway is not yet fully characterized. Sulfazecin and other 3-aminomonobactamic acid derivatives are derived from serine or threonine, and tabtoxinine-beta-lactam is a phytotoxin. Aztreonam, a synthetic monobactam originally isolated as SQ 26,180 from Chromobacterium violaceum, is the first clinically used monobactam.

Reactions
* L-Aspartate => 4-Phospho-L-aspartate. ATP + L-Aspartate <=> ADP + 4-Phospho-L-aspartate (R00480, EC 2.7.2.4). Catalysed by aspartate kinase: lysC (EPYR_03591); bifunctional aspartokinase / homoserine dehydrogenase 1: thrA (EPYR_00726); bifunctional aspartokinase / homoserine dehydrogenase 2: metL (EPYR_00160).
* Sulfate => Adenylyl sulfate. ATP + Sulfate <=> Diphosphate + Adenylyl sulfate (R00529, EC 2.7.7.4). Catalysed by sulfate adenylyltransferase subunit 1: cysN (EPYR_03060); sulfate adenylyltransferase subunit 2: cysD (EPYR_03061).
* Pyruvate + L-Aspartate 4-semialdehyde => (2S,4S)-4-Hydroxy-2,3,4,5-tetrahydrodipicolinate. L-Aspartate 4-semialdehyde + Pyruvate <=> (2S,4S)-4-Hydroxy-2,3,4,5-tetrahydrodipicolinate + H2O (R10147, EC 4.3.3.7). Catalysed by 4-hydroxy-tetrahydrodipicolinate synthase: dapA (EPYR_00422), dapA (EPYR_01164).
* (2S,4S)-4-Hydroxy-2,3,4,5-tetrahydrodipicolinate => 2,3,4,5-Tetrahydrodipicolinate. 2,3,4,5-Tetrahydrodipicolinate + NAD+ + H2O <=> (2S,4S)-4-Hydroxy-2,3,4,5-tetrahydrodipicolinate + NADH + H+ (R04198, EC 1.17.1.8). Catalysed by 4-hydroxy-tetrahydrodipicolinate reductase: dapB (EPYR_00746).
* (2S,4S)-4-Hydroxy-2,3,4,5-tetrahydrodipicolinate => 2,3,4,5-Tetrahydrodipicolinate. 2,3,4,5-Tetrahydrodipicolinate + NADP+ + H2O <=> (2S,4S)-4-Hydroxy-2,3,4,5-tetrahydrodipicolinate + NADPH + H+ (R04199, EC 1.17.1.8). Catalysed by 4-hydroxy-tetrahydrodipicolinate reductase: dapB.

Other genes on the map
* asd (EPYR_03719): Aspartate-semialdehyde dehydrogenase (ASA dehydrogenase) [K00133; EC 1.2.1.11]
